Systemic lupus erythematosus - Petaurus breviceps papuanus (sugar glider)
KEGG pathway pbrv05322
Organism: Petaurus breviceps papuanus (sugar glider) (Eukaryotes > Animals > Mammals > other Metatheria)
Derived from the reference map by orthology, which does not show that the pathway is active here.
Class: Human Diseases > Immune disease

## Interactions and regulation (reference wiring, genes placed by orthology)
- Key: -> activation, -| inhibition, => induced expression, =| repressed expression, --- binding, -+- dissociation, ..> indirect effect, -/- lost interaction, ... state change.
- 138156917 [IGH] -> the complex of C1S + C1QC + C1R
- the complex of C1S + C1QC + C1R -> the complex of 138149984 [C4] + C2
- the complex of 138149984 [C4] + C2 -> C3
- CD80/CD86 -> CD28
- 138150025 [MHC2]/138150046 [MHC2] -> 138160395 [TRBV]
- CD40LG -> CD40
- 138156917 [IGH] -> 138166191 [FCGR3]

## Genes
- ELANE (138172247): leukocyte elastase [K01327; EC 3.4.21.37]
- C1R (138171965): complement component 1, r subcomponent [K01330; EC 3.4.21.41]
- C1S (138171967): complement component 1, s subcomponent [K01331; EC 3.4.21.42]
- C2 (138149989): complement component 2 [K01332; EC 3.4.21.43]
- TNF (138150294): tumor necrosis factor superfamily, member 2 [K03156]
- CD40 (138141841): tumor necrosis factor receptor superfamily member 5 [K03160]
- CD40LG (138150611): tumor necrosis factor ligand superfamily member 5 [K03161]
- C1QC (138154210): complement C1q subcomponent subunit C [K03988]
- 138149984: complement component 4 [K03989]
- C3 (138157361): complement component 3 [K03990]
- C5 (138150382): complement component 5 [K03994]
- C6 (138167241): complement component 6 [K03995]
- C7 (138167397): complement component 7 [K03996]
- 138164806: complement component C8 alpha chain-like [K03997]
- C8G (138176719): complement component 8 subunit gamma [K03999]
- C9 (138167234): complement component 9 [K04000]
- IFNG (138156419): interferon gamma [K04687]
- GRIN2A (138159387): glutamate receptor ionotropic, NMDA 2A [K05209]
- GRIN2B (138171957): glutamate receptor ionotropic, NMDA 2B [K05210]
- CD80 (138147458): CD80 antigen [K05412]
- CD86 (138154664): CD86 antigen [K05413]
- IL10 (138150950): interleukin 10 [K05443]
- ACTN4 (138154071): actinin alpha 1/4 [K05699]
- ACTN1 (138164311): actinin alpha 1/4 [K05699]
- 138166191: low affinity immunoglobulin gamma Fc receptor III [K06463]
- CD28 (138151610): CD28 antigen [K06470]
- 138150025: H-2 class II histocompatibility antigen, E-U alpha chain-like [K06752]
- 138150046: class II histocompatibility antigen, M beta 1 chain [K06752]
- 138156917: immunoglobulin heavy chain [K06856]
- 138160395: T-cell receptor beta chain V region [K10785]
- SNRPB (138141835): small nuclear ribonucleoprotein B and B' [K11086]
- SNRPD1 (138170435): small nuclear ribonucleoprotein D1 [K11087]
- RO60 (138151024): 60 kDa SS-A/Ro ribonucleoprotein [K11089]
- SSB (138155093): lupus La protein [K11090]
- 138147363: histone H2A type 1-like [K11251]
- H2AZ1 (138165758): histone H2A.Z isoform X1 [K11251]
- 138149897: histone H2B type 2-E-like [K11252]
- 138159015: histone H2B subacrosomal variant-like [K11252]
- 138162732: histone H2B type 2-E [K11252]
- 138149903: histone H3 [K11253]
- 138158258: histone H3.3A-like [K11253]
- 138162727: histone H3-like [K11253]
- 138176561: histone H3.3A-like [K11253]
- 138162140: histone H4 [K11254]
